MapMan bin: Protein translocation > nucleus > nucleocytoplasmic transport > nuclear pore complex (NPC) > outer ring > scaffold nucleoporin (ELYS)
Species: Schrenkiella parvula
Database: MapMan bin assignment (PLAZA 5.0)
Identifier: 23.5.1.1.1.10
Parent bin: Protein translocation > nucleus > nucleocytoplasmic transport > nuclear pore complex (NPC) > outer ring

Genes assigned to this bin (1):
- Sp4g22100
